D-erythroascorbate biosynthesis in Aspergillus avenaceus

Class: Cofactor biosynthesis. Proteins placed by automatic annotation (unreviewed entries).

Sub-pathway: dehydro-D-arabinono-1,4-lactone from D-arabinose
Step 2 of 2: D-arabinono-1,4-lactone oxidase (EC 1.1.3.37). Genes: BDV25DRAFT_153634 (A0A5N6TX61)
  D-arabinono-1,4-lactone + O2 = dehydro-D-arabinono-1,4-lactone + H2O2 + H(+) [RHEA:23756]
